Amino acids and related molecules in Streptococcus ovis DSM 16829
Subsystem of EMBL GEMs Streptococcus ovis DSM 16829, a genome-scale metabolic model of Streptococcus ovis DSM 16829. It holds 7 reactions and 5 genes.
The model file names no subsystems; reactions are grouped by the subsystem or pathway that their identifiers have in BiGG, VMH, KEGG or MetaCyc, so a group may be only a fragment of its pathway.

1. Imidazole glycerol 3 phosphate synthase (IG3PS_1), EC 2.4.2.-, 4.1.3.-, 4.3.2.
   L-Glutamine + 5-[(5-phospho-1-deoxyribulos-1-ylamino)methylideneamino]-1-(5-phosphoribosyl)imidazole-4-carboxamide -> 5-Amino-1-(5-Phospho-D-ribosyl)imidazole-4-carboxamide + D-erythro-1-(Imidazol-4-yl)glycerol 3-phosphate + L-Glutamate + 2 H+  (cytosol)
   Genes: WP_018379067.1

2. Histidinol phosphate transaminase (HSTPTr), EC 2.6.1.9
   L-Glutamate + 3-(Imidazol-4-yl)-2-oxopropyl phosphate -> 2-Oxoglutarate + H+ + L-Histidinol phosphate  (cytosol)
   Genes: WP_018379070.1

3. Ornithine transaminase (ORNTA_1), EC 2.6.1.13
   2-Oxoglutarate + L Ornithine -> L-Glutamate + L-Glutamate 5-semialdehyde  (cytosol)

4. Phosphoribosyl AMP cyclohydrolase (PRAMPC_1), EC 3.5.4.19
   H+ + H2O + 1-(5-Phosphoribosyl)-AMP -> 1-(5-Phosphoribosyl)-5-[(5-phosphoribosylamino)methylideneamino]imidazole-4-carboxamide  (cytosol)
   Genes: WP_018379065.1

5. O succinylhomoserine lyase  methanethiol (SHSL3), EC 4.2.99.9
   O-Succinyl-L-homoserine + Methanethiol -> H+ + L-Methionine + Succinate  (cytosol)
   Genes: WP_018378388.1

6. L methionine R oxide  H2O2 (METSR_R2)
   Hydrogen peroxide + L-Methionine -> H2O + L methionine R oxide  (cytosol)
   Genes: WP_018378971.1

7. L methionine R oxide reductase  trdrd (METSR_R1)
   Reduced thioredoxin + L methionine R oxide -> H2O + L-Methionine + Oxidized thioredoxin  (cytosol)
   Genes: WP_018378971.1

Genes: WP_018379070.1, WP_018379067.1, WP_018378971.1, WP_018379065.1, WP_018378388.1